Organism: Brassica oleracea
Source: MapMan bin assignment (PLAZA 5.0)

Genes assigned to this bin (1):
- BolC9t59380H

MapMan bin: Phytohormone action > abscisic acid > perception and signalling > perception modulator (SOAR)
Identifier: 11.1.2.7
Parent bin: Phytohormone action > abscisic acid > perception and signalling
